S-adenosyl-L-methionine biosynthesis in Gonapodya prolifera JEL478

Class: Amino-acid biosynthesis. Proteins placed by automatic annotation (unreviewed entries).

Sub-pathway: S-adenosyl-L-methionine from L-methionine
Step 1 of 1: methionine adenosyltransferase (EC 2.5.1.6). Genes: M427DRAFT_363781 (A0A139AAT5)
  L-methionine + ATP + H2O = S-adenosyl-L-methionine + phosphate + diphosphate [RHEA:21080]

Not placed at a step:
Other members. Genes: M427DRAFT_61983 (A0A139A0Z5), M427DRAFT_56493 (A0A139AGG6)
